Organism: Avicennia marina
Source: MapMan bin assignment (PLAZA 5.0)

Genes assigned to this bin (3):
- MSTRG.8224
- MSTRG.318
- MSTRG.24681

MapMan bin: Protein modification > phosphorylation > CAMK protein kinase superfamily > PEP carboxylase kinase (PPCK)
Identifier: 18.4.5.7
Parent bin: Protein modification > phosphorylation > CAMK protein kinase superfamily
